Organism: Zea mays
Source: MapMan bin assignment (PLAZA 5.0)

Genes assigned to this bin (11):
LOC100502253 LOC100280802 LOC103640631 LOC100193573 LOC103649652 LOC100191514 LOC100283547 LOC100191278 LOC100283081 LOC103645083 LOC100284767

MapMan bin: Protein homeostasis > ubiquitin-proteasome system > N-degron pathways > Arg/N-degron pathway > N-terminal modification > cysteine oxidase (PCO)
Identifier: 19.2.1.2.1.1
Parent bin: Protein homeostasis > ubiquitin-proteasome system > N-degron pathways > Arg/N-degron pathway > N-terminal modification
